# Lysine degradation - Magnetococcus marinus
KEGG pathway mgm00310
Organism: Magnetococcus marinus (Prokaryotes > Bacteria > other Pseudomonadota > Magnetococcus)
The steps and any description are KEGG's general ones. This genome's genes are matched to them by orthology.
Class: Metabolism > Amino acid metabolism

Reactions
* (S)-2-Hydroxyglutarate => 2-Oxoglutarate. (S)-2-Hydroxyglutarate + Quinone <=> 2-Oxoglutarate + Hydroquinone (R12217, EC 1.1.5.13). Catalysed by (S)-2-hydroxyglutarate dehydrogenase: Mmc1_3667.
* Crotonoyl-CoA => (S)-3-Hydroxybutanoyl-CoA. (S)-3-Hydroxybutanoyl-CoA <=> Crotonoyl-CoA + H2O (R03026, EC 4.2.1.17). Catalysed by 3-hydroxyacyl-CoA dehydrogenase / enoyl-CoA hydratase / 3-hydroxybutyryl-CoA epimerase: Mmc1_3556.
* (S)-3-Hydroxybutanoyl-CoA <=> Acetoacetyl-CoA. (S)-3-Hydroxybutanoyl-CoA + NAD+ <=> Acetoacetyl-CoA + NADH + H+ (R01975, EC 1.1.1.35). Catalysed by 3-hydroxyacyl-CoA dehydrogenase / enoyl-CoA hydratase / 3-hydroxybutyryl-CoA epimerase: Mmc1_3556.
* Acetoacetyl-CoA => Acetyl-CoA. 2 Acetyl-CoA <=> CoA + Acetoacetyl-CoA (R00238, EC 2.3.1.9). Catalysed by acetyl-CoA C-acetyltransferase: Mmc1_1165, Mmc1_3557.
* [Dihydrolipoyllysine-residue succinyltransferase] S-glutaryldihydrolipoyllysine => Glutaryl-CoA. Glutaryl-CoA + Enzyme N6-(dihydrolipoyl)lysine <=> CoA + [Dihydrolipoyllysine-residue succinyltransferase] S-glutaryldihydrolipoyllysine (R02571, EC 2.3.1.61). Catalysed by 2-oxoglutarate dehydrogenase E2 component (dihydrolipoamide succinyltransferase): Mmc1_2396.
* Enzyme N6-(dihydrolipoyl)lysine => Enzyme N6-(lipoyl)lysine. Enzyme N6-(dihydrolipoyl)lysine + NAD+ <=> Enzyme N6-(lipoyl)lysine + NADH + H+ (R07618, EC 1.8.1.4). Catalysed by dihydrolipoyl dehydrogenase: Mmc1_1453, Mmc1_2397, Mmc1_3245.
